PAXIP1
Organism: Homo sapiens
Evidence: text mining, prediction, high-throughput screens or automatic expansion of pathway diagrams; not curated as such by hand
Identifier: Q6ZW49
Protein name: PAX-interacting protein 1

Text-mined or predicted regulation:
1. Transcription factors without a cited paper, each regulates transcription of PAXIP1: CEBPA, E2F1, EGR1, FOS, FOXA1, TAL1, TFAP2C [PAZAR, DoRothEA confidence D]; CTCF, E2F4 [ARACNe-GTEx, PAZAR, DoRothEA confidence D]; GATA3 [HOCOMOCO, PAZAR, DoRothEA confidence C]; GLYR1, ZNF197 [ReMap, DoRothEA confidence D]